Aliivibrio_finisterrensis_MAG_02_testmultiplegenomes (TheMEMOLab/SalmonMicrobialGenomeAtlas_SMGA): Propanoate metabolism
Organism: Aliivibrio finisterrensis
6 reactions and 11 genes.
The model file names no subsystems; reactions are grouped by the subsystem or pathway that their identifiers have in BiGG, VMH, KEGG or MetaCyc, so a group may be only a fragment of its pathway.

reaction | equation | compartment | EC | gene rule | PMID
Propionyladenylate CoA propionyltransferase | Coenzyme A + Propinol adenylate => H+ + AMP + Propanoyl-CoA | cytosol | 6.2.1.1, 6.2.1.17 | Aliivibrio_finisterrensis_MAG_02__testmultiplegenomes.RAST.CDS.3185 | -
propanoyl CoA phosphate propanoyltransferase | Phosphate + Propanoyl-CoA <=> Coenzyme A + Propanoyl phosphate | cytosol | 2.3.1.-, 2.3.1.222, 2.3.1.8 | Aliivibrio_finisterrensis_MAG_02__testmultiplegenomes.RAST.CDS.2455 | -
propanoyl CoA formate C propanoyltransferase | Coenzyme A + 2-Oxobutanoate <=> Formate + Propanoyl-CoA | cytosol | 2.3.1.-, 2.3.1.54 | Aliivibrio_finisterrensis_MAG_02__testmultiplegenomes.RAST.CDS.4984 | -
glycerone phosphate phosphate lyase methylglyoxal forming | Dihydroxyacetone phosphate => Phosphate + Methylglyoxal | cytosol | 4.2.3.3 | Aliivibrio_finisterrensis_MAG_02__testmultiplegenomes.RAST.CDS.1746 | -
Propane 1 3 diol NAD plus 1 oxidoreductase | H+ + Nicotinamide adenine dinucleotide - reduced + Propanal <=> Nicotinamide adenine dinucleotide + 1-Propanol | cytosol | 1.1.1.1, 1.1.1.202 | Aliivibrio_finisterrensis_MAG_02__testmultiplegenomes.RAST.CDS.2194 or Aliivibrio_finisterrensis_MAG_02__testmultiplegenomes.RAST.CDS.217 or Aliivibrio_finisterrensis_MAG_02__testmultiplegenomes.RAST.CDS.5217 or Aliivibrio_finisterrensis_MAG_02__testmultiplegenomes.RAST.CDS.1814 | -
2S 3R 3 Hydroxybutane 1 2 3 tricarboxylate hydro lyase | Methylisocitrate <=> H2O + Cis-2-Methylaconitate | cytosol | 4.2.1.99 | Aliivibrio_finisterrensis_MAG_02__testmultiplegenomes.RAST.CDS.4194 or Aliivibrio_finisterrensis_MAG_02__testmultiplegenomes.RAST.CDS.3984 or Aliivibrio_finisterrensis_MAG_02__testmultiplegenomes.RAST.CDS.139 | -

Genes: Aliivibrio_finisterrensis_MAG_02__testmultiplegenomes.RAST.CDS.2455, Aliivibrio_finisterrensis_MAG_02__testmultiplegenomes.RAST.CDS.3185, Aliivibrio_finisterrensis_MAG_02__testmultiplegenomes.RAST.CDS.1746, Aliivibrio_finisterrensis_MAG_02__testmultiplegenomes.RAST.CDS.2194, Aliivibrio_finisterrensis_MAG_02__testmultiplegenomes.RAST.CDS.217, Aliivibrio_finisterrensis_MAG_02__testmultiplegenomes.RAST.CDS.5217, Aliivibrio_finisterrensis_MAG_02__testmultiplegenomes.RAST.CDS.1814, Aliivibrio_finisterrensis_MAG_02__testmultiplegenomes.RAST.CDS.4194, Aliivibrio_finisterrensis_MAG_02__testmultiplegenomes.RAST.CDS.3984, Aliivibrio_finisterrensis_MAG_02__testmultiplegenomes.RAST.CDS.139, Aliivibrio_finisterrensis_MAG_02__testmultiplegenomes.RAST.CDS.4984